ZNF85: predicted functional interactions
Reactome functional interaction network. Organism: Homo sapiens.

- ZNF85 has a predicted functional interaction (classifier score) with FHL2 (0.91), SCRT1 (0.89), ZNF10 (0.88), ZNF169 (0.88), ZNF274 (0.89), ZNF397 (0.88), ZNF417 (0.93), ZNF430 (0.88), ZNF431 (0.89), ZNF433 (0.88), ZNF440 (0.88), ZNF443 (0.88), ZNF446 (0.88), ZNF491 (0.89), ZNF500 (0.88), ZNF554 (0.88), ZNF558 (0.88), ZNF566 (0.89), ZNF764 (0.88), ZNF768 (0.88), ZNF778 (0.88), ZNF785 (0.88), ZNF93 (0.90), ZSCAN16 (0.88), ZSCAN20 (0.88), ZSCAN4 (0.88).